A KEGG organism pathway
Organism: Poecilia latipinna (sailfin molly) (Eukaryotes > Animals > Fishes > other Teleostei)
The steps and any description are KEGG's general ones. This genome's genes are matched to them by orthology.

Reactions
Phenylpyruvate <=> L-Phenylalanine. L-Phenylalanine + 2-Oxoglutarate <=> Phenylpyruvate + L-Glutamate (R00694, EC 2.6.1.1, 2.6.1.5). Catalysed by tyrosine aminotransferase: tat (106941463); aspartate aminotransferase, cytoplasmic: got1 (106947271), 106948743; aspartate aminotransferase, mitochondrial: got2b (106948992).
Phenylpyruvate => 2-Hydroxyphenylacetate. Phenylpyruvate + Oxygen <=> 2-Hydroxyphenylacetate + CO2 (R01372, EC 1.13.11.27). Catalysed by 4-hydroxyphenylpyruvate dioxygenase: 106941137, hpda (106947057).
Phenylacetaldehyde <=> Phenylacetic acid. Phenylacetaldehyde + NAD+ + H2O <=> Phenylacetic acid + NADH + H+ (R02536, EC 1.2.1.5). Catalysed by aldehyde dehydrogenase (NAD(P)+): aldh3b1 (106935374), aldh3b4 (106944551).
Phenylacetaldehyde <=> Phenylacetic acid. Phenylacetaldehyde + NADP+ + H2O <=> Phenylacetic acid + NADPH + H+ (R02537, EC 1.2.1.5). Catalysed by aldehyde dehydrogenase (NAD(P)+): aldh3b1, aldh3b4.
Phenylpyruvate <=> 2-Hydroxy-3-phenylpropenoate (R01378, EC 5.3.2.1). Catalysed by phenylpyruvate tautomerase: mif (106942131).
L-Phenylalanine => Phenylpyruvate. L-Phenylalanine + H2O + Oxygen <=> Phenylpyruvate + Ammonia + Hydrogen peroxide (R00689, EC 1.4.3.2). Catalysed by L-amino-acid oxidase: il4i1 (106935008), 106947289, 106947294, 106947295.
L-Phenylalanine => Phenethylamine. L-Phenylalanine <=> Phenethylamine + CO2 (R00699, EC 4.1.1.28). Catalysed by aromatic-L-amino-acid/L-tryptophan decarboxylase: ddc (106949544).
Phenethylamine <=> Phenylacetaldehyde. Phenethylamine + Oxygen + H2O <=> Phenylacetaldehyde + Ammonia + Hydrogen peroxide (R02613, EC 1.4.3.21, 1.4.3.4). Catalysed by monoamine oxidase: maoa (106946400), 106947407; primary-amine oxidase: aoc2 (106953921).
L-Phenylalanine => L-Tyrosine. Tetrahydrobiopterin + L-Phenylalanine + Oxygen <=> Dihydrobiopterin + L-Tyrosine + H2O (R01795, EC 1.14.16.1). Catalysed by phenylalanine-4-hydroxylase: pah (106960765).

This pathway is Phenylalanine metabolism - Poecilia latipinna (sailfin molly).
KEGG pathway plai00360
Class: Metabolism > Amino acid metabolism
